A KEGG organism pathway
Organism: Pedobacter aquae (Prokaryotes > Bacteria > Bacteroidota > Pedobacter)
Genes are placed on KEGG's reference pathway by orthology. The organism may not use every step.

## Interactions and regulation (reference wiring, genes placed by orthology)
  Orthophosphate is linked to FYC62_13230 [phoR]/FYC62_09010 [phoR] (relation type not given).
  FYC62_13230 [phoR]/FYC62_09010 [phoR] activates FYC62_09005 [phoB1]/FYC62_05815 [phoB1] by phosphorylation.
  FYC62_09005 [phoB1]/FYC62_05815 [phoB1] induces expression of FYC62_13060 [phoD].
  FYC62_14830 [nreC] induces expression of FYC62_14830 [nreC].

## Genes
  FYC62_13230: sensor histidine kinase [K07636; EC 2.7.13.3]
  FYC62_09010: two-component sensor histidine kinase [K07636; EC 2.7.13.3]
  FYC62_09005: response regulator transcription factor [K07658]
  FYC62_05815: response regulator transcription factor [K07658]
  FYC62_13060: alkaline phosphatase family protein [K01113; EC 3.1.3.1]
  FYC62_13780: Do family serine endopeptidase [K04771; EC 3.4.21.107]
  FYC62_08145: trypsin-like peptidase domain-containing protein [K04771; EC 3.4.21.107]
  FYC62_00965: efflux RND transporter periplasmic adaptor subunit [K07798]
  FYC62_00970: efflux RND transporter periplasmic adaptor subunit [K07798]
  FYC62_00955: efflux RND transporter permease subunit [K07787]
  FYC62_15840: heme A synthase [K02259; EC 1.17.99.9]
  FYC62_15945: response regulator transcription factor [K07668]
  dnaA (FYC62_00005): chromosomal replication initiator protein DnaA [K02313]
  FYC62_16760: TonB-dependent receptor [K19611]
  FYC62_14830: response regulator transcription factor [K07696]
  FYC62_08235: glutamine synthetase type III [K01915; EC 6.3.1.2]
  FYC62_02815: sigma-54-dependent Fis family transcriptional regulator [K07713]
  FYC62_12500: sigma-54-dependent Fis family transcriptional regulator [K07713]
  FYC62_07670: acetyl-CoA C-acyltransferase [K00626; EC 2.3.1.9]
  dctA (FYC62_04930): C4-dicarboxylate transporter DctA [K11103]
  rpoN (FYC62_08570): RNA polymerase factor sigma-54 [K03092]
  FYC62_15640: protein-glutamate O-methyltransferase CheR [K00575; EC 2.1.1.80]
  FYC62_05685: response regulator [K03413]
  FYC62_15635: chemotaxis protein CheB [K03412; EC 3.1.1.61, 3.5.1.44]
  FYC62_15645: response regulator [K11443]
  FYC62_11940: c-type cytochrome [K08738]
  ccoN (FYC62_05915): cytochrome-c oxidase, cbb3-type subunit I [K15862; EC 7.1.1.9]
  FYC62_05920: c-type cytochrome [K00406]
  FYC62_00080: TolC family protein [K12340]
  FYC62_15595: TolC family protein [K12340]
  FYC62_03540: TolC family protein [K12340]
  FYC62_00770: hypothetical protein [K01991]
  FYC62_12300: low molecular weight phosphotyrosine protein phosphatase [K25307; EC 3.1.3.48]
  FYC62_00765: polysaccharide biosynthesis tyrosine autokinase [K16692; EC 2.7.10.3]
  FYC62_16285: pectin esterase [K01051; EC 3.1.1.11]
  FYC62_16300: pectin esterase [K01051; EC 3.1.1.11]
  FYC62_04770: RNA polymerase sigma-70 factor [K23514]
  FYC62_13410: RNA polymerase sigma-70 factor [K23514]
  FYC62_04225: RNA polymerase sigma-70 factor [K23514]
  FYC62_06030: sigma-70 family RNA polymerase sigma factor [K23514]
  FYC62_09720: RNA polymerase sigma-70 factor [K23514]
  FYC62_13405: FecR family protein [K07165]
  FYC62_06025: FecR family protein [K07165]
  FYC62_06575: DUF4974 domain-containing protein [K07165]
  FYC62_04195: FecR family protein [K07165]
  FYC62_09715: DUF4974 domain-containing protein [K07165]
  FYC62_04775: FecR family protein [K07165]
  FYC62_07570: response regulator [K20974; EC 2.7.13.3]

Name of this pathway: Two-component system - Pedobacter aquae
KEGG pathway pej02020
Class: Environmental Information Processing > Signal transduction

Two-component signal transduction systems enable bacteria to sense, respond, and adapt to changes in their environment or in their intracellular state. Each two-component system consists of a sensor protein-histidine kinase (HK) and a response regulator (RR). In the prototypical two-component pathway, the sensor HK phosphorylates its own conserved His residue in response to a signal(s) in the environment. Subsequently, the phosphoryl group of HK is transferred onto a specific Asp residue on the RR. The activated RR can then effect changes in cellular physiology, often by regulating gene expression. Two-component pathways thus often enable cells to sense and respond to stimuli by inducing changes in transcription.
